Protein modification > targeting peptide maturation > endomembrane system > SPC endoplasmic signal peptidase complex > component SPCs3
Manihot esculenta, MapMan bin assignment (MapMan store resource 540)

Identifier: 18.11.1.1.4
Parent bin: Protein modification > targeting peptide maturation > endomembrane system > SPC endoplasmic signal peptidase complex

Genes assigned to this bin (2):
- LOC110620455 (signal peptidase complex subunit 3B)
- LOC110623014 (signal peptidase complex subunit 3B)
